Organism: Cardamine hirsuta
Source: MapMan bin assignment (PLAZA 5.0)

Genes assigned to this bin (1):
- CARHR018290

MapMan bin: Protein biosynthesis > ribosome biogenesis > rRNA biosynthesis > rRNA transcription > rDNA transcriptional regulator (NOF1)
Identifier: 17.1.1.1.2
Parent bin: Protein biosynthesis > ribosome biogenesis > rRNA biosynthesis > rRNA transcription
